DTTP biosynthesis in Pontibacillus chungwhensis BH030062

Class: Pyrimidine metabolism. Proteins placed by automatic annotation (unreviewed entries).

Member: thymidylate synthase (EC 2.1.1.45). Genes: thyA (N780_12175, A0A0A2V201)
  dUMP + (6R)-5,10-methylene-5,6,7,8-tetrahydrofolate = 7,8-dihydrofolate + dTMP [RHEA:12104]
